Gut microbiome atlas model msp_1407: Pyruvate metabolism
Organism: unclassified Lachnospiraceae (metagenomic species pangenome msp_1407)
9 reactions.
The model file names no subsystems; reactions are grouped by the subsystem or pathway that their identifiers have in BiGG, VMH, KEGG or MetaCyc, so a group may be only a fragment of its pathway.

- PPi + AMP + Phosphoenolpyruvate → ATP + Phosphate + Pyruvate + H+ in the cytosol. ATP:pyruvate,orthophosphate phosphotransferase (EC 2.7.9.1), no gene assigned.
- CoA + Pyruvate → Acetyl-CoA + Formate in the cytosol. Acetyl-CoA:formate C-acetyltransferase (EC 2.3.1.54), no gene assigned.
- NAD + L-Malate ⇌ NADH + CO2 + Pyruvate in the cytosol. (S)-Malate:NADP+ oxidoreductase(oxaloacetate-decarboxylating) (EC 1.1.1.38, 1.1.1.39, 1.1.1.40, 4.1.1.3), no gene assigned.
- NADP + L-Malate ⇌ NADPH + CO2 + Pyruvate in the cytosol. (S)-Malate:NADP+ oxidoreductase(oxaloacetate-decarboxylating) (EC 1.1.1.38, 1.1.1.39, 1.1.1.40, 4.1.1.3), no gene assigned.
- Oxaloacetate + H+ → CO2 + Pyruvate in the cytosol. Oxaloacetate carboxy-lyase (EC 4.1.1.3), no gene assigned.
- H2O + Acetylphosphate → Phosphate + Acetate + 2 H+ in the cytosol. Acetyl phosphate phosphohydrolase (EC 3.6.1.7), no gene assigned.
- H2O + NAD + L-Lactaldehyde → NADH + 2 H+ + L-Lactate in the cytosol. (S)-lactaldehyde:NAD+ oxidoreductase (EC 1.2.1.21, 1.2.1.22), no gene assigned.
- H2O + (R)-S-Lactoylglutathione → GSH + H+ + D-Lactate in the cytosol. S-(2-Hydroxyacyl)glutathione hydrolase (EC 3.1.2.6), no gene assigned.
- Phosphoenolpyruvate + NDP → Pyruvate + NTP in the cytosol. NTP:pyruvate O2-phosphotransferase (EC 2.7.1.40), no gene assigned.